Pathway: Glutathione metabolism - Pyrodictium abyssi
KEGG pathway pabi00480
Organism: Pyrodictium abyssi (Prokaryotes > Archaea > Thermoproteota > Pyrodictium)
Projected from a reference pathway through KEGG orthologs, so not all of it need apply to this organism.
Class: Metabolism > Metabolism of other amino acids

Reactions:
  Cys-Gly => Glycine + L-Cysteine. Cys-Gly + H2O <=> L-Cysteine + Glycine (R00899, EC 3.4.11.1). Catalysed by leucyl aminopeptidase: PABY_17480.
  R-S-Cysteinylglycine => S-Substituted L-cysteine + Glycine. R-S-Cysteinylglycine + H2O <=> S-Substituted L-cysteine + Glycine (R04951, EC 3.4.11.1). Catalysed by leucyl aminopeptidase: PABY_17480.
  Putrescine => Spermidine. S-Adenosylmethioninamine + Putrescine <=> 5'-Methylthioadenosine + Spermidine (R01920, EC 2.5.1.16). Catalysed by spermidine synthase: speE_1 (PABY_03530), speE_2 (PABY_20670).
  Cadaverine => Aminopropylcadaverine. S-Adenosylmethioninamine + Cadaverine <=> 5'-Methylthioadenosine + Aminopropylcadaverine (R08359, EC 2.5.1.16). Catalysed by spermidine synthase: speE_1, speE_2.

Compounds on the reference map, across all species:
NADPH; NADP+; Acetyl-CoA; L-Glutamate; Glycine; Glutathione; Ascorbate; L-Ornithine; L-Cysteine; Glutathione disulfide; Putrescine; L-Amino acid; Spermidine; gamma-L-Glutamyl-L-cysteine; Spermine; RX; Cys-Gly; Cadaverine; 5-Oxoproline; Trypanothione; R-S-Glutathione; Trypanothione disulfide; Bis-gamma-glutamylcystine; (5-L-Glutamyl)-L-amino acid; Dehydroascorbate; S-Substituted L-cysteine; S-Substituted N-acetyl-L-cysteine; R-S-Cysteinylglycine; Glutathionylspermidine; Glutathionylspermine; Bis(glutathionyl)spermine; Bis(glutathionyl)spermine disulfide; Aminopropylcadaverine; Glutathionylaminopropylcadaverine; Homotrypanothione; Homotrypanothione disulfide; Tryparedoxin; Tryparedoxin disulfide

Related pathways:
  Arginine biosynthesis; Alanine, aspartate and glutamate metabolism; Cysteine and methionine metabolism; Cyanoamino acid metabolism
